# Os06g0638500
Organism: Oryza sativa Japonica Group

Ligands in cell-cell communication lists:
Os02g0740700: listed by PlantPhoneDB; from orthologs
Q67VB1: listed by PlantPhoneDB; from orthologs